Organism: Olea europaea
Source: MapMan bin assignment (PLAZA 5.0)

Methylcytosine-specific glycosylase (7):
Oeu026559.4, Oeu059852.1, Oeu032421.3, Oeu027978.3, Oeu050180.1, Oeu040537.2, Oeu040540.1

Complex (6):
Oeu008780.1, Oeu058535.1, Oeu051127.1, Oeu027743.2, Oeu061352.1, Oeu042740.2

Regulatory factor (1):
Oeu031805.1

MapMan bin: Chromatin organisation > DNA methylation > ROS1-mediated DNA demethylation
Identifier: 12.5.3
Parent bin: Chromatin organisation > DNA methylation
Child terms with annotated genes: Chromatin organisation > DNA methylation > ROS1-mediated DNA demethylation > methylcytosine-specific DNA glycosylase (ROS1) (7); Chromatin organisation > DNA methylation > ROS1-mediated DNA demethylation > ROS1-recruitment complex (6); Chromatin organisation > DNA methylation > ROS1-mediated DNA demethylation > regulatory factor (MEM1) (1)
